# Virion - Ebolavirus, Lyssavirus and Morbillivirus - Equus przewalskii (Przewalski's horse)
KEGG pathway epz03265
Organism: Equus przewalskii (Przewalski's horse) (Eukaryotes > Animals > Mammals > Perissodactyla)
Projected from a reference pathway through KEGG orthologs, so not all of it need apply to this organism.
Class: Genetic Information Processing > Information processing in viruses

Genes
  NGFR (103551072): nerve growth factor receptor [K02583]
  103541407: membrane cofactor protein-like [K04007]
  CD46 (103556839): CD46 molecule [K04007]
  103562568: membrane cofactor protein-like [K04007]
  CHRNA1 (103556265): cholinergic receptor nicotinic alpha 1 subunit [K04803]
  NCAM2 (103557401): neural cell adhesion molecule 2 [K06491]
  NCAM1 (103559000): neural cell adhesion molecule 1 [K06491]
  SLAMF1 (103541432): signaling lymphocytic activation molecule isoform X1 [K06536]
  103540278: CD209 antigen-like protein 2 [K06563]
  103540279: CD209 antigen-like protein E [K06563]
  NECTIN4 (103560004): poliovirus receptor-related 4 [K06593]
  ASGR1 (103540297): asialoglycoprotein receptor 1 [K10063]
  NPC1 (103561501): NPC intracellular cholesterol transporter 1 isoform X2 [K12385]
  FCGR2B (103555970): Fc fragment of IgG receptor IIb [K12560]
